# Nonribosomal peptide structures - Eubacterium sulci
KEGG pathway euu01054
Organism: Eubacterium sulci (Prokaryotes > Bacteria > Clostridia > unclassified Anaerovoracaceae)
Derived from the reference map by orthology, which does not show that the pathway is active here.
Class: Metabolism > Metabolism of terpenoids and polyketides

Genes
* ADJ67_01595: hypothetical protein [K01779; EC 5.1.1.13]
